AMP biosynthesis via salvage pathway in Actinopolyspora lacussalsi subsp. righensis

Class: Purine metabolism. Proteins placed by automatic annotation (unreviewed entries).

Sub-pathway: AMP from ADP
Step 1 of 1: adenylate kinase (EC 2.7.4.3). Genes: adk (SAMN04487904_10450, A0A1I6Z8A6)
  AMP + ATP = 2 ADP [RHEA:12973]

Sub-pathway: AMP from adenine
Step 1 of 1: adenine phosphoribosyltransferase (EC 2.4.2.7). Genes: apt (SAMN04487904_1148, A0A1I7C302)
  AMP + diphosphate = 5-phospho-alpha-D-ribose 1-diphosphate + adenine [RHEA:16609]
